Organism: Candidatus Mycosynbacter amalyticus. Proteins placed by automatic annotation (unreviewed entries).

Sub-pathway: D-glyceraldehyde 3-phosphate from glycerone phosphate
Step 1 of 1: triose-phosphate isomerase (EC 5.3.1.1). Genes: tpiA (GII36_04495, A0A857MLV4)
  D-glyceraldehyde 3-phosphate = dihydroxyacetone phosphate [RHEA:18585]

Sub-pathway: pyruvate from D-glyceraldehyde 3-phosphate
Step 2 of 5: phosphoglycerate kinase (EC 2.7.2.3). Genes: pgk (GII36_04500, A0A857MPB5)
  (2R)-3-phosphoglycerate + ATP = (2R)-3-phospho-glyceroyl phosphate + ADP [RHEA:14801]
Step 5 of 5: pyruvate kinase (EC 2.7.1.40). Genes: pyk (GII36_04505, A0A857MR38)
  pyruvate + ATP = phosphoenolpyruvate + ADP + H(+) [RHEA:18157]

Not placed at a step:
Other members. Genes: GII36_03530 (A0A857MNT0)

Pathway: glycolysis (carbohydrate degradation) in Candidatus Mycosynbacter amalyticus.
